L-valine biosynthesis in Diutina rugosa

Class: Amino-acid biosynthesis. Proteins placed by automatic annotation (unreviewed entries).

Sub-pathway: L-valine from pyruvate
Step 1 of 4: acetolactate synthase (EC 2.2.1.6). Genes: DIURU_002151 (A0A642URG2)
  2 pyruvate + H(+) = (2S)-2-acetolactate + CO2 [RHEA:25249]
Step 3 of 4: dihydroxy-acid dehydratase (EC 4.2.1.9). Genes: DIURU_000759 (A0A642UX28)
  (2R)-2,3-dihydroxy-3-methylbutanoate = 3-methyl-2-oxobutanoate + H2O [RHEA:24809]
  (2R,3R)-2,3-dihydroxy-3-methylpentanoate = (S)-3-methyl-2-oxopentanoate + H2O [RHEA:27694]

Not placed at a step:
Other members. Genes: DIURU_005372 (A0A642UDG2), DIURU_000286 (A0A642V3W5)
